Schizosaccharomyces_pombe (Yeast-Species-GEMs, models): Lysine degradation
Organism: Schizosaccharomyces pombe
15 reactions and 12 genes.

- 2 acetyl-CoA <-> acetoacetyl-CoA + CoA in the cytoplasm. acetyl-CoA C-acetyltransferase (EC 2.3.1.9), encoded by THIL_SCHPO. MetaNetX MNXR95194.
- 2 acetyl-CoA <-> acetoacetyl-CoA + CoA in the mitochondrion. acetyl-CoA C-acetyltransferase (EC 2.3.1.9), encoded by THIL_SCHPO. MetaNetX MNXR95194.
- acetaldehyde + H2O + NAD -> acetate + 2 H+ + NADH in the mitochondrion. aldehyde dehydrogenase (acetylaldehyde, NAD) (EC 1.2.1.5), encoded by YF19_SCHPO. KEGG R00710; MetaNetX MNXR95749.
- acetaldehyde + H2O + NADP(+) -> acetate + 2 H+ + NADPH in the mitochondrion. aldehyde dehydrogenase (acetylaldehyde, NADP) (EC 1.2.1.5), encoded by YF19_SCHPO. KEGG R00711; MetaNetX MNXR95750.
- H2O + indol-3-ylacetaldehyde + NAD -> 2 H+ + indole-3-acetate + NADH in the mitochondrion. aldehyde dehydrogenase (indole-3-acetaldehyde, NAD) (EC 1.2.1.5), encoded by YF19_SCHPO. KEGG R02678; MetaNetX MNXR95744.
- H2O + indol-3-ylacetaldehyde + NADP(+) -> 2 H+ + indole-3-acetate + NADPH in the mitochondrion. aldehyde dehydrogenase (indole-3-acetaldehyde, NADP) (EC 1.2.1.5), encoded by YF19_SCHPO. MetaNetX MNXR95746.
- 4-aminobutanal + H2O + NAD -> gamma-aminobutyrate + 2 H+ + NADH in the mitochondrion. Aminobutyraldehyde dehydrogenase (EC 1.2.1.5), encoded by YF19_SCHPO. KEGG R02549; MetaNetX MNXR95191.
- H+ + L-allysine + L-glutamate + NADPH -> H2O + L-saccharopine + NADP(+) in the cytoplasm. saccharopine dehydrogenase (NADP, L-glutamate forming) (EC 1.5.1.10), encoded by LYS9_SCHPO. KEGG R02315; MetaNetX MNXR104236.
- H2O + L-saccharopine + NAD -> 2-oxoglutarate + H+ + L-lysine + NADH in the cytoplasm. saccharopine dehydrogenase (NAD, L-lysine forming) (EC 1.5.1.7), encoded by LYS1_SCHPO. KEGG R00715; MetaNetX MNXR104237.
- acetaldehyde + H2O + NADP(+) -> acetate + 2 H+ + NADPH in the cytoplasm. aldehyde dehydrogenase (acetaldehyde, NADP) (EC 1.2.1.4), encoded by YF19_SCHPO. KEGG R00711; MetaNetX MNXR95750.
- H2O + indol-3-ylacetaldehyde + NADP(+) -> 2 H+ + indole-3-acetate + NADPH in the cytoplasm. aldehyde dehydrogenase (indole-3-acetaldehyde, NADP) (EC 1.2.1.4), encoded by YF19_SCHPO. MetaNetX MNXR95746.
- H2O + NADP(+) + succinic semialdehyde -> 2 H+ + NADPH + succinate in the cytoplasm. succinate-semialdehyde dehydrogenase (NADP) (EC 1.2.1.16), encoded by SSDH1_SCHPO or SSDH2_SCHPO. KEGG R00714; MetaNetX MNXR104541.
- dihydrolipoamide + NAD -> H+ + lipoamide + NADH in the mitochondrion. glycine-cleavage complex (lipoamide) (EC 1.2.4.2, 1.4.4.2, 1.8.1.4, 2.1.2.10, 2.3.1.61), encoded by (GCSH_SCHPO and GCST_SCHPO and DLDH_SCHPO and GCSP_SCHPO) or (ODO2_SCHPO and DLDH_SCHPO and ODO1_SCHPO). KEGG R01698; MetaNetX MNXR100066.
- 2-oxoglutarate + H+ + lipoamide -> CO2 + S(8)-succinyldihydrolipoamide in the mitochondrion. oxoglutarate dehydrogenase (lipoamide) (EC 1.2.4.2, 1.8.1.4, 2.3.1.61), encoded by ODO2_SCHPO and DLDH_SCHPO and ODO1_SCHPO. MetaNetX MNXR95657.
- CoA + S(8)-succinyldihydrolipoamide -> dihydrolipoamide + succinyl-CoA in the mitochondrion. oxoglutarate dehydrogenase (dihydrolipoamide S-succinyltransferase) (EC 1.2.4.2, 1.8.1.4, 2.3.1.61), encoded by ODO2_SCHPO and DLDH_SCHPO and ODO1_SCHPO. MetaNetX MNXR95656.